A6IE88
Organism: Rattus norvegicus (translated from human by orthology)
Evidence: text mining, prediction, high-throughput screens or automatic expansion of pathway diagrams; not curated as such by hand
Identifier: A6IE88

Text-mined or predicted regulation:
- Fyn acts on A6IE88 [REACH, Sparser; PMID 12769846, 23291261]
- Tgfb1 (Transforming growth factor beta-1 proprotein) acts on A6IE88 [Sparser; PMID 27025963, 31916311]
- Tnf (Tumor necrosis factor) acts on A6IE88 [REACH; PMID 29650963]
- Signalling regulators without a cited paper, each acts on A6IE88: Btk [Reactome]
- Transcription factors without a cited paper, each regulates transcription of A6IE88: A0A8I5ZMQ8, E2f4, Egr1, Esr1, Ets1, Fos, Foxa1, Foxp1, Gata2, Hnf4a, Mitf, Runx1, Tfap2c, Zfp263 [PAZAR, DoRothEA confidence D]; A6IBW0, Ep300, Taf1 [ENCODE-proximal]; A6JX14, Elk1 [ReMap, DoRothEA confidence D]